Organism: Homo sapiens
Evidence: text mining, prediction, high-throughput screens or automatic expansion of pathway diagrams; not curated as such by hand

Text-mined or predicted regulation:
- CTCF (Transcriptional repressor CTCF) regulates transcription of [this gene product] [PAZAR, DoRothEA confidence D; PMID 20219941, 21795385]
- CEBPA (CCAAT/enhancer-binding protein alpha) regulates transcription of [this gene product] [PAZAR, DoRothEA confidence D; PMID 20219941]
- ETS1 (Protein C-ets-1) regulates transcription of [this gene product] [PAZAR, DoRothEA confidence D; PMID 20019798]
- HNF4A (Hepatocyte nuclear factor 4-alpha) regulates transcription of [this gene product] [PAZAR, DoRothEA confidence D; PMID 21646355]
- TAL1 (T-cell acute lymphocytic leukemia protein 1) regulates transcription of [this gene product] [PAZAR, DoRothEA confidence D; PMID 21795385]
- Transcription factors without a cited paper, each regulates transcription of [this gene product]: EGR1, ESR1, FOXA1, FOXP1, SOX2, TFAP2C, ZNF263 [PAZAR, DoRothEA confidence D]; STAT1 [HOCOMOCO, PAZAR, DoRothEA confidence C]

Target: TTC34
Identifier: A8MYJ7
Protein name: Tetratricopeptide repeat protein 34